Organism: Sorghum bicolor
Source: MapMan bin assignment (PLAZA 5.0)

Component (1):
- LOC8066423 (alkylated DNA repair protein alkB homolog 8)

Component (1):
LOC8061561

MapMan bin: RNA processing > RNA modification > tRNA methylation > TRM9-TRM112 tRNA uridine-methyltransferase complex
Identifier: 16.5.7.4
Parent bin: RNA processing > RNA modification > tRNA methylation
Child terms with annotated genes: RNA processing > RNA modification > tRNA methylation > TRM9-TRM112 tRNA uridine-methyltransferase complex > component TRM9 (1); RNA processing > RNA modification > tRNA methylation > TRM9-TRM112 tRNA uridine-methyltransferase complex > component TRM112 (1)
